Peptidoglycan biosynthesis in Rossellomorea aquimaris

Class: Cell wall biogenesis. Proteins placed by automatic annotation (unreviewed entries).

Member: D-alanine--D-alanine ligase (EC 6.3.2.4). Genes: ddl (BHE18_00380, A0A1J6W5U9)
  2 D-alanine + ATP = D-alanyl-D-alanine + ADP + phosphate + H(+) [RHEA:11224]
Member: UDP-N-acetylmuramate dehydrogenase (EC 1.3.1.98). Genes: murB (BHE18_01725, A0A1J6WCR4)
  UDP-N-acetyl-alpha-D-muramate + NADP(+) = UDP-N-acetyl-3-O-(1-carboxyvinyl)-alpha-D-glucosamine + NADPH + H(+) [RHEA:12248]
Member: glutamate racemase (EC 5.1.1.3). Genes: murI (BHE18_19830, A0A1J6VZJ8)
  L-glutamate = D-glutamate [RHEA:12813]
Member: UDP-N-acetylmuramoyl-L-alanine--D-glutamate ligase (EC 6.3.2.9). Genes: murD (BHE18_06690, A0A1J6W3W4)
  UDP-N-acetyl-alpha-D-muramoyl-L-alanine + D-glutamate + ATP = UDP-N-acetyl-alpha-D-muramoyl-L-alanyl-D-glutamate + ADP + phosphate + H(+) [RHEA:16429]
Member: UDP-N-acetylglucosamine 1-carboxyvinyltransferase (EC 2.5.1.7). Genes: murA (BHE18_12955, A0A1J6W793), murA (BHE18_13160, A0A1J6W7D5)
  phosphoenolpyruvate + UDP-N-acetyl-alpha-D-glucosamine = UDP-N-acetyl-3-O-(1-carboxyvinyl)-alpha-D-glucosamine + phosphate [RHEA:18681]
Member: UDP-N-acetylmuramate--L-alanine ligase (EC 6.3.2.8). Genes: murC (BHE18_20470, A0A1J6VYJ0)
  UDP-N-acetyl-alpha-D-muramate + L-alanine + ATP = UDP-N-acetyl-alpha-D-muramoyl-L-alanine + ADP + phosphate + H(+) [RHEA:23372]
Member: UDP-N-acetylmuramoyl-L-alanyl-D-glutamate--2,6-diaminopimelate ligase (EC 6.3.2.13). Genes: murE (BHE18_06705, A0A1J6WKF6)
  UDP-N-acetyl-alpha-D-muramoyl-L-alanyl-D-glutamate + meso-2,6-diaminopimelate + ATP = UDP-N-acetyl-alpha-D-muramoyl-L-alanyl-gamma-D-glutamyl-meso-2,6-diaminopimelate + ADP + phosphate + H(+) [RHEA:23676]
Member: UDP-N-acetylmuramoyl-tripeptide--D-alanyl-D-alanine ligase (EC 6.3.2.10). Genes: murF (BHE18_00375, A0A1J6W8F4)
  D-alanyl-D-alanine + UDP-N-acetyl-alpha-D-muramoyl-L-alanyl-gamma-D-glutamyl-meso-2,6-diaminopimelate + ATP = UDP-N-acetyl-alpha-D-muramoyl-L-alanyl-gamma-D-glutamyl-meso-2,6-diaminopimeloyl-D-alanyl-D-alanine + ADP + phosphate + H(+) [RHEA:28374]
Member: phospho-N-acetylmuramoyl-pentapeptide-transferase (EC 2.7.8.13). Genes: mraY (BHE18_06695, A0A1J6W2D7), mraY (BHE18_02880, A0A1J6WXC6)
  UDP-N-acetyl-alpha-D-muramoyl-L-alanyl-gamma-D-glutamyl-meso-2,6-diaminopimeloyl-D-alanyl-D-alanine + di-trans,octa-cis-undecaprenyl phosphate = di-trans,octa-cis-undecaprenyl diphospho-N-acetyl-alpha-D-muramoyl-L-alanyl-D-glutamyl-meso-2,6-diaminopimeloyl-D-alanyl-D-alanine + UMP [RHEA:28386]
Member: undecaprenyldiphospho-muramoylpentapeptide beta-N-acetylglucosaminyltransferase (EC 2.4.1.227). Genes: murG (BHE18_10015, A0A1J6WHL9)
  di-trans,octa-cis-undecaprenyl diphospho-N-acetyl-alpha-D-muramoyl-L-alanyl-D-glutamyl-meso-2,6-diaminopimeloyl-D-alanyl-D-alanine + UDP-N-acetyl-alpha-D-glucosamine = di-trans,octa-cis-undecaprenyl diphospho-[N-acetyl-alpha-D-glucosaminyl-(1->4)]-N-acetyl-alpha-D-muramoyl-L-alanyl-D-glutamyl-meso-2,6-diaminopimeloyl-D-alanyl-D-alanine + UDP + H(+) [RHEA:31227]
Other members. Genes: murJ (BHE18_12700, A0A1J6VQZ5), BHE18_08790 (A0A1J6W0M7), BHE18_04755 (A0A1J6W1F3), BHE18_22215 (A0A1J6W208), murE (BHE18_07475, A0A1J6W4F7), BHE18_16695 (A0A1J6WLL6), BHE18_01765 (A0A1J6WP30), BHE18_18765 (A0A1J6WSS1), BHE18_08985 (A0A1J6WTC9), BHE18_04740 (A0A1J6WUQ6), BHE18_19240 (A0A1J6WXP4), BHE18_06715 (A0A1J6X2E9), BHE18_06710 (A0A1J6X3D4)
